Organism: Porphyromonas somerae. Proteins placed by automatic annotation (unreviewed entries).

Sub-pathway: glycine from L-threonine
Step 2 of 2: glycine C-acetyltransferase (EC 2.3.1.29). Genes: kbl (HMPREF3185_00254, A0A134BE10)
  glycine + acetyl-CoA = (2S)-2-amino-3-oxobutanoate + CoA [RHEA:20736]

Pathway: L-threonine degradation via oxydo-reductase pathway (amino-acid degradation) in Porphyromonas somerae.
